Organism: Actinomadura luteofluorescens. Proteins placed by automatic annotation (unreviewed entries).

Sub-pathway: L-tryptophan from chorismate
Step 1 of 5: anthranilate synthase (EC 4.1.3.27). Genes: BJY14_008553 (A0A7Y9JKQ0)
  chorismate + L-glutamine = anthranilate + pyruvate + L-glutamate + H(+) [RHEA:21732]
Step 2 of 5: anthranilate phosphoribosyltransferase (EC 2.4.2.18). Genes: trpD (BJY14_001496, A0A7Y9ED67)
  N-(5-phospho-beta-D-ribosyl)anthranilate + diphosphate = 5-phospho-alpha-D-ribose 1-diphosphate + anthranilate [RHEA:11768]
Step 4 of 5: indole-3-glycerol-phosphate synthase (EC 4.1.1.48). Genes: trpC (BJY14_001271, A0A7Y9ECQ4)
  1-(2-carboxyphenylamino)-1-deoxy-D-ribulose 5-phosphate + H(+) = (1S,2R)-1-C-(indol-3-yl)glycerol 3-phosphate + CO2 + H2O [RHEA:23476]
Step 5 of 5: tryptophan synthase (EC 4.2.1.20). Genes: trpB (BJY14_001270, A0A7Y9ECY3), trpA (BJY14_001269, A0A7Y9ED42)
  (1S,2R)-1-C-(indol-3-yl)glycerol 3-phosphate + L-serine = D-glyceraldehyde 3-phosphate + L-tryptophan + H2O [RHEA:10532]

Pathway: L-tryptophan biosynthesis (amino-acid biosynthesis) in Actinomadura luteofluorescens.
